EMBL GEMs Vibrio mexicanus CAIM 1540: Valine, leucine, and isoleucine metabolism
Organism: Vibrio mexicanus CAIM 1540
18 reactions and 11 genes.
The model file names no subsystems; reactions are grouped by the subsystem or pathway that their identifiers have in BiGG, VMH, KEGG or MetaCyc, so a group may be only a fragment of its pathway.

1. 3-hydroxyisobutyryl-CoA hydrolase (3HBCOAHL), EC 3.1.2.4
   H2O + (S)-3-Hydroxyisobutyryl-CoA -> Coenzyme A + H+ + 3-Hydroxy-2-methylpropanoate  (cytosol)

2. 3-hydroxyisobutyrate dehydrogenase (HIBDkt), EC 1.1.1.35
   Nicotinamide adenine dinucleotide + 3-Hydroxy-2-methylpropanoate -> H+ + Nicotinamide adenine dinucleotide - reduced + (S)-Methylmalonate semialdehyde  (cytosol)
   Genes: WP_047044610.1

3. Acyl CoA dehydrogenase  isobutyryl CoA (ACOADH2), EC 1.3.99.2
   O2 + 2 Isobutyryl-CoA -> 2 H2O + 2 2-Methylprop-2-enoyl-CoA  (cytosol)

4. Dihydroxy-acid dehydratase (2,3-dihydroxy-3-methylbutanoate) (DHAD1), EC 4.2.1.9
   (R)-2,3-Dihydroxy-3-methylbutanoate -> 3-Methyl-2-oxobutanoate + H2O  (cytosol)
   Genes: WP_047043364.1 or WP_047049405.1

5. 2-isopropylmalate synthase (IPPS), EC 2.3.3.13
   3-Methyl-2-oxobutanoate + Acetyl-CoA + H2O -> 3-Carboxy-3-hydroxy-4-methylpentanoate + Coenzyme A + H+  (cytosol)
   Genes: WP_047048346.1

6. 2-isopropylmalate hydratase (IPPMIb), EC 4.2.1.33
   2-Isopropylmaleate + H2O <-> 3-Carboxy-3-hydroxy-4-methylpentanoate  (cytosol)
   Genes: WP_047048337.1 and WP_047048340.1

7. Valine-pyruvate aminotransferase (VPAMTr), EC 2.6.1.66
   3-Methyl-2-oxobutanoate + L-Alanine -> Pyruvate + L-Valine  (cytosol)
   Genes: WP_047049419.1

8. 2-aceto-2-hydroxybutanoate synthase (ACHBS), EC 2.2.1.6
   2-Oxobutanoate + H+ + Pyruvate -> (S)-2-Aceto-2-hydroxybutanoate + CO2  (cytosol)

9. Ketol-acid reductoisomerase (2-Acetolactate) (KARA2), EC 1.1.1.86
   (S)-2-Aceto-2-hydroxybutanoate + H+ + Nicotinamide adenine dinucleotide phosphate - reduced <-> (R)-2,3-Dihydroxy-3-methylpentanoate + Nicotinamide adenine dinucleotide phosphate  (cytosol)
   Genes: WP_047049734.1

10. Dihydroxy-acid dehydratase (2,3-dihydroxy-3-methylpentanoate) (DHAD2), EC 4.2.1.9
   (R)-2,3-Dihydroxy-3-methylpentanoate -> (S)-3-Methyl-2-oxopentanoate + H2O  (cytosol)
   Genes: WP_047043364.1 or WP_047049405.1

11. Isoleucine transaminase (ILETA), EC 2.6.1.42
   2-Oxoglutarate + L-Isoleucine <-> (S)-3-Methyl-2-oxopentanoate + L-Glutamate  (cytosol)

12. Acetolactate synthase (ACLS), EC 2.2.1.6
   H+ + 2 Pyruvate -> (S)-2-Acetolactate + CO2  (cytosol)

13. Ketol-acid reductoisomerase (2,3-dihydroxy-3-methylbutanoate) (KARA1), EC 1.1.1.86
   (R)-2,3-Dihydroxy-3-methylbutanoate + Nicotinamide adenine dinucleotide phosphate <-> (S)-2-Acetolactate + H+ + Nicotinamide adenine dinucleotide phosphate - reduced  (cytosol)
   Genes: WP_047049734.1

14. 3-isopropylmalate dehydrogenase (IPMD), EC 1.1.1.85
   3-Carboxy-2-hydroxy-4-methylpentanoate + Nicotinamide adenine dinucleotide -> 3-Carboxy-4-methyl-2-oxopentanoate + H+ + Nicotinamide adenine dinucleotide - reduced  (cytosol)
   Genes: WP_047048343.1

15. 2-Oxo-4-methyl-3-carboxypentanoate decarboxylation (OMCDC), EC 1.1.1.85
   3-Carboxy-4-methyl-2-oxopentanoate + H+ -> 4-Methyl-2-oxopentanoate + CO2  (cytosol)
   Genes: WP_047048343.1 (can also be spontaneous)

16. L leucine dehydrogenase (LLEUDr), EC 1.4.1.9
   H2O + L-Leucine + Nicotinamide adenine dinucleotide <-> 4-Methyl-2-oxopentanoate + H+ + Nicotinamide adenine dinucleotide - reduced + Ammonium  (cytosol)

17. 3-isopropylmalate dehydratase (IPPMIa), EC 4.2.1.33
   3-Carboxy-2-hydroxy-4-methylpentanoate <-> 2-Isopropylmaleate + H2O  (cytosol)
   Genes: WP_047048337.1 and WP_047048340.1

18. L-threonine deaminase (THRD_L), EC 4.3.1.19
   L-Threonine -> 2-Oxobutanoate + Ammonium  (cytosol)
   Genes: WP_047049406.1 or WP_047049528.1

Genes: WP_047043364.1, WP_047049405.1, WP_047044610.1, WP_047048343.1, WP_047048337.1, WP_047048340.1, WP_047048346.1, WP_047049734.1, WP_047049406.1, WP_047049528.1, WP_047049419.1